Organism: Nocardioides zhouii. Proteins placed by automatic annotation (unreviewed entries).

Sub-pathway: heme O from protoheme
Step 1 of 1: heme o synthase (EC 2.5.1.141). Genes: ctaB (EUA94_03855, A0A4Q2T6Y2)
  heme b + (2E,6E)-farnesyl diphosphate + H2O = Fe(II)-heme o + diphosphate [RHEA:28070]

Pathway: heme O biosynthesis (porphyrin-containing compound metabolism) in Nocardioides zhouii.
